MapMan bin: Lipid metabolism > lipid transport > plastidial lipid import > TGD lipid importer complex > TGD3 ATPase component
Species: Chondrus crispus
Database: MapMan bin assignment (Mercator4 X4, Ensembl Plants 39)
Identifier: 5.8.1.1.3
Parent bin: Lipid metabolism > lipid transport > plastidial lipid import > TGD lipid importer complex

Genes assigned to this bin (1):
- CHC_T00007676001 (hypothetical protein)
